Lipid metabolism > lipid A biosynthesis > 3-deoxy-D-manno-octulosonic acid (Kdo) transferase (KdtA)
Oryza sativa Kitaake, MapMan bin assignment (PLAZA 5.0)

Identifier: 5.6.6
Parent bin: Lipid metabolism > lipid A biosynthesis

Genes assigned to this bin (1):
- OsKitaake01g405500
